F511_00054 targets
Dorcoceras hygrometricum, PlantRegMap

Method: promoter scan with the factor's binding motif, no further support

Genes with the motif in their promoter (367):
F511_00054, F511_00353, F511_00388, F511_00420, F511_00594, F511_00603, F511_00695, F511_00866, F511_00920, F511_01067, F511_01115, F511_01192, F511_01408, F511_01502, F511_01539, F511_01578, F511_01723, F511_01770, F511_01833, F511_01955, F511_02112, F511_02271, F511_02478, F511_02537, F511_02543,
F511_02568, F511_02622, F511_02851, F511_02853, F511_03076, F511_03110, F511_03373, F511_03788, F511_03825, F511_03836, F511_03859, F511_03908, F511_03924, F511_04044, F511_04047, F511_04092, F511_04213, F511_04238, F511_04427, F511_04452, F511_04872, F511_04995, F511_05482, F511_05609, F511_05852,
F511_05871, F511_05897, F511_05916, F511_05935, F511_05984, F511_06019, F511_06064, F511_06065, F511_06147, F511_06157, F511_06356, F511_06361, F511_06380, F511_06438, F511_06478, F511_06491, F511_06492, F511_06573, F511_06725, F511_06864, F511_07041, F511_07092, F511_07179, F511_07229, F511_07367,
F511_07372, F511_07396, F511_07464, F511_07550, F511_07676, F511_07804, F511_07876, F511_07914, F511_07925, F511_07970, F511_07976, F511_07980, F511_08286, F511_08398, F511_08429, F511_08752, F511_08770, F511_08923, F511_08957, F511_08962, F511_08973, F511_09160, F511_09171, F511_09421, F511_09535,
F511_09741, F511_10020, F511_10024, F511_10198, F511_10536, F511_10739, F511_10774, F511_10852, F511_10930, F511_11160, F511_11205, F511_11227, F511_11346, F511_11577, F511_12347, F511_12365, F511_12383, F511_12582, F511_12592, F511_12600, F511_12760, F511_12773, F511_13138, F511_13285, F511_13297,
F511_13615, F511_13635, F511_13816, F511_13939, F511_14008, F511_14041, F511_14128, F511_14372, F511_14403, F511_14453, F511_14518, F511_14792, F511_14973, F511_15114, F511_15203, F511_15224, F511_15226, F511_15274, F511_15557, F511_15604, F511_15645, F511_15972, F511_15988, F511_16131, F511_16206,
F511_16352, F511_16375, F511_16535, F511_16832, F511_17101, F511_17221, F511_17293, F511_17359, F511_17389, F511_17592, F511_18117, F511_18193, F511_18229, F511_18252, F511_18582, F511_18599, F511_18639, F511_18662, F511_18915, F511_19328, F511_19518, F511_19607, F511_19876, F511_20296, F511_20685,
F511_20757, F511_20766, F511_20808, F511_20836, F511_20854, F511_21047, F511_21321, F511_21581, F511_21596, F511_21643, F511_21723, F511_21963, F511_22044, F511_22058, F511_22076, F511_22217, F511_22285, F511_22303, F511_22396, F511_22618, F511_22661, F511_22834, F511_22869, F511_22950, F511_22963,
F511_22978, F511_23003, F511_23072, F511_23110, F511_23353, F511_23408, F511_23459, F511_23613, F511_23801, F511_23832, F511_23940, F511_24196, F511_24320, F511_24678, F511_25130, F511_25174, F511_25191, F511_25525, F511_25562, F511_25603, F511_25662, F511_25729, F511_25758, F511_25797, F511_25991,
F511_26106, F511_26135, F511_26186, F511_26439, F511_26482, F511_26568, F511_26846, F511_27035, F511_27100, F511_27289, F511_27384, F511_27576, F511_27715, F511_27894, F511_27966, F511_27999, F511_28014, F511_28536, F511_28604, F511_28605, F511_28633, F511_28884, F511_28935, F511_29092, F511_29389,
F511_29572, F511_29705, F511_29708, F511_29710, F511_30012, F511_30087, F511_30164, F511_30165, F511_30187, F511_30260, F511_30317, F511_30374, F511_30408, F511_30531, F511_30713, F511_31104, F511_31391, F511_31472, F511_31477, F511_31842, F511_31854, F511_32098, F511_32210, F511_32250, F511_32389,
F511_32425, F511_32793, F511_32811, F511_32965, F511_32972, F511_33140, F511_33458, F511_33956, F511_34164, F511_34304, F511_34457, F511_34464, F511_34500, F511_34546, F511_34764, F511_34868, F511_35201, F511_35268, F511_35617, F511_35752, F511_35808, F511_35954, F511_36002, F511_36427, F511_36573,
F511_36751, F511_36864, F511_37005, F511_37025, F511_37593, F511_37625, F511_37702, F511_37849, F511_37876, F511_38146, F511_38154, F511_38155, F511_38473, F511_38492, F511_38679, F511_38733, F511_38823, F511_39264, F511_39295, F511_39334, F511_39393, F511_39596, F511_39642, F511_39645, F511_39798,
F511_39840, F511_40064, F511_40145, F511_40363, F511_40459, F511_40712, F511_40714, F511_41012, F511_41318, F511_41444, F511_41445, F511_41547, F511_41565, F511_41567, F511_41643, F511_41728, F511_41730, F511_41826, F511_41827, F511_41928, F511_41982, F511_42176, F511_42578, F511_42810, F511_42990,
F511_43169, F511_43434, F511_43694, F511_43920, F511_44191, F511_44281, F511_44285, F511_44313, F511_44318, F511_44342, F511_44423, F511_44614, F511_44800, F511_44912, F511_45659, F511_45933, F511_47213
